Regulon: Pbr027423.1 targets
Species: Pyrus bretschneideri
Database: PlantRegMap
Method: promoter motif matches that lie in conserved elements or pass the FunTFBS conservation filter

Targets with a functional binding site (FunTFBS) (18):
Pbr003514.2, Pbr008900.1, Pbr011079.1, Pbr013098.1, Pbr013250.1, Pbr016049.2, Pbr016430.1, Pbr017373.1, Pbr017677.1, Pbr020203.1, Pbr023836.1, Pbr025176.1, Pbr026690.1, Pbr030638.1, Pbr035716.1, Pbr040083.1, Pbr041321.1, Pbr042788.1

Targets with a motif in a conserved element (62):
Pbr015293.1, Pbr039207.1, Pbr013926.2, Pbr030148.1, Pbr008894.1, Pbr002422.1, Pbr017508.1, Pbr012543.1, Pbr004924.1, Pbr018366.1, Pbr009892.1, Pbr033378.1, Pbr006954.1, Pbr007301.1, Pbr009591.1, Pbr001039.1, Pbr002726.1, Pbr000226.1, Pbr004849.1, Pbr013532.1, Pbr005052.1, Pbr004411.1, Pbr026362.1, Pbr022893.1, Pbr028191.1,
Pbr012732.1, Pbr014065.1, Pbr031574.1, Pbr024056.2, Pbr014576.1, Pbr036042.1, Pbr012188.1, Pbr019639.1, Pbr037616.1, Pbr037346.1, Pbr034883.1, Pbr028908.1, Pbr011145.1, Pbr003855.1, Pbr003809.1, Pbr008234.1, Pbr040632.1, Pbr034847.1, Pbr040255.1, Pbr013965.1, Pbr003178.1, Pbr042875.1, Pbr011524.1, Pbr007793.1, Pbr037295.1,
Pbr033067.1, Pbr006264.1, Pbr019931.1, Pbr021974.1, Pbr000280.1, Pbr036391.1, Pbr025484.1, Pbr028289.1, Pbr023223.2, Pbr000366.1, Pbr037755.1, Pbr018226.1
